# Redox homeostasis > glutathione-based redox regulation

Organism: Gossypium hirsutum
Source: MapMan bin assignment (PLAZA 5.0)

Redox homeostasis > glutathione-based redox regulation > glutathione biosynthesis (4):
Gohir.A09G192401 Gohir.A11G224810 Gohir.D09G186600 Gohir.D11G232600

Redox homeostasis > glutathione-based redox regulation > glutathione degradation (10):
- Gohir.D02G190400
- Gohir.A07G000700
- Gohir.D10G216800
- Gohir.A10G208500
- Gohir.A06G043400
- Gohir.D06G044200
- Gohir.A03G167300
- Gohir.A06G107600
- Gohir.D07G001100
- Gohir.D06G109900

Redox homeostasis > glutathione-based redox regulation > glutathione S-transferase activities (121):
- Gohir.A11G302633
- Gohir.D02G034800
- Gohir.A01G218300
- Gohir.D02G032800
- Gohir.D10G083000
- Gohir.D13G158600
- Gohir.D02G034400
- Gohir.A07G074300
- Gohir.D03G121433
- Gohir.A08G164600
- Gohir.D02G035000
- Gohir.A11G115700
- Gohir.D07G209000
- Gohir.D11G141100
- Gohir.A11G022200
- Gohir.D04G136800
- Gohir.D02G034100
- Gohir.D11G318166
- Gohir.A13G012450
- Gohir.D12G010200
- Gohir.A03G046400
- Gohir.D09G156900
- Gohir.D11G120600
- Gohir.D08G200300
- Gohir.D02G034600
- Gohir.D03G120750
- Gohir.D03G069006
- Gohir.A04G047701
- Gohir.D09G157101
- Gohir.A02G027200
- Gohir.A09G161200
- Gohir.D04G089000
- Gohir.D11G232100
- Gohir.D12G230100
- Gohir.A12G010100
- Gohir.A08G181700
- Gohir.A07G176500
- Gohir.A04G097100
- Gohir.D02G033900
- Gohir.A13G020900
- Gohir.D05G332700
- Gohir.A05G306901
- Gohir.D11G066500
- Gohir.D11G021800
- Gohir.A09G160500
- Gohir.A02G026801
- Gohir.D10G184701
- Gohir.A09G161400
- Gohir.D11G222600
- Gohir.A02G110700
- Gohir.A02G026600
- Gohir.D09G156100
- Gohir.D08G200400
- Gohir.A12G101900
- Gohir.D12G229900
- Gohir.A12G227533
- Gohir.A13G088500
- Gohir.D13G013601
- Gohir.A09G054100
- Gohir.D08G138300
- Gohir.A08G181800
- Gohir.A04G047400
- Gohir.D07G079000
- Gohir.A13G154000
- Gohir.D02G034500
- Gohir.A12G227600
- Gohir.D13G156750
- Gohir.D09G053100
- Gohir.D02G034150
- Gohir.D07G183600
- Gohir.D13G021400
- Gohir.D13G156800
- Gohir.D10G083050
- Gohir.A04G047800
- Gohir.D02G034200
- Gohir.D04G136900
- Gohir.D11G021900
- Gohir.A10G068200
- Gohir.A04G047500
- Gohir.A11G200248
- Gohir.D02G033600
- Gohir.A06G077600
- Gohir.A11G022100
- Gohir.D11G236100
- Gohir.D04G137100
- Gohir.A02G026500
- Gohir.A01G218400
- Gohir.D09G157000
- Gohir.D01G207200
- Gohir.A07G202766
- Gohir.A11G157300
- Gohir.D02G034300
- Gohir.A02G114802
- Gohir.D12G104900
- Gohir.A11G134900
- Gohir.D02G033500
- Gohir.D11G164300
- Gohir.A02G026900
- Gohir.A02G026800
- Gohir.A11G195400
- Gohir.A02G025700
- Gohir.A13G152300
- Gohir.A11G225300
- Gohir.D13G156700
- Gohir.D01G139000
- Gohir.D06G100432
- Gohir.A08G023800
- Gohir.D02G035100
- Gohir.A09G161500
- Gohir.A02G027000
- Gohir.D06G082100
- Gohir.A13G152500
- Gohir.A08G117500
- Gohir.D13G156900
- Gohir.A04G097300
- Gohir.A02G026700
- Gohir.D13G101500
- Gohir.D02G033800
- Gohir.D10G146600
- Gohir.D03G120800
- Gohir.A04G097000

Identifier: 10.3
Parent bin: Redox homeostasis
Child terms with annotated genes: Redox homeostasis > glutathione-based redox regulation > glutathione biosynthesis (4); Redox homeostasis > glutathione-based redox regulation > glutathione degradation (10); Redox homeostasis > glutathione-based redox regulation > glutathione S-transferase activities (121)
